Organism: Candidatus Fokinia solitaria, genome GCF_003072485.1 (Alphaproteobacteria); 3 of 7 orthologous groups of one pathway present.

- Dut, dUTP pyrophosphatase (dUTPase) (COG0756; EC 3.6.1.23): Fsol_RS02135 (WP_108673253.1, 153 aa)
- ThyX, Thymidylate synthase, FAD-dependent (COG1351; EC 2.1.1.148): Fsol_RS03240 (WP_108673451.1, 277 aa)
- Tmk, Thymidylate kinase (COG0125; EC 2.7.4.9): Fsol_RS02170 (WP_108673260.1, 218 aa)
Not found in this genome: NrdD (COG1328), Dcd (COG0717), Dut2 (COG4508), ThyA (COG0207)

Pathway or system: Thymidylate biosynthesis.
